Organism: Methylotuvimicrobium buryatense. Proteins placed by automatic annotation (unreviewed entries).

Member: gamma-glutamyltransferase (EC 2.3.2.2); glutathione gamma-glutamate hydrolase (EC 3.4.19.13). Genes: ggt (EQU24_06050, A0A4P9UNR3)
  an N-terminal (5-L-glutamyl)-[peptide] + an alpha-amino acid = 5-L-glutamyl amino acid + an N-terminal L-alpha-aminoacyl-[peptide] [RHEA:23904]
  glutathione + H2O = L-cysteinylglycine + L-glutamate [RHEA:28807]
  an S-substituted glutathione + H2O = an S-substituted L-cysteinylglycine + L-glutamate [RHEA:59468]

Pathway: glutathione metabolism (sulfur metabolism) in Methylotuvimicrobium buryatense.
